Folate biosynthesis - Thiothrix unzii
KEGG pathway tun00790
Organism: Thiothrix unzii (Prokaryotes > Bacteria > other Gammaproteobacteria > Thiothrix)
Derived from the reference map by orthology, which does not show that the pathway is active here.
Only part of this genome's gene assignments is listed here.
Class: Metabolism > Metabolism of cofactors and vitamins

PreQ1 biosynthesis, GTP => 7-Aminomethyl-7-deazaguanine (module M00988, complete in this genome)
Step 1: GTP => Formamidopyrimidine nucleoside triphosphate. GTP + H2O <=> Formamidopyrimidine nucleoside triphosphate (R00428, EC 3.5.4.16). Catalysed by GTP cyclohydrolase IA: folE (J9260_07170); GTP cyclohydrolase IB: J9260_17355.
Step 2: Formamidopyrimidine nucleoside triphosphate => 2,5-Diaminopyrimidine nucleoside triphosphate. Formamidopyrimidine nucleoside triphosphate + H2O <=> 2,5-Diaminopyrimidine nucleoside triphosphate + Formate (R05046, EC 3.5.4.16). Catalysed by GTP cyclohydrolase IA: folE; GTP cyclohydrolase IB: J9260_17355.
Step 3: 2,5-Diaminopyrimidine nucleoside triphosphate <=> 2,5-Diamino-6-(5'-triphosphoryl-3',4'-trihydroxy-2'-oxopentyl)-amino-4-oxopyrimidine (R05048, EC 3.5.4.16). Catalysed by GTP cyclohydrolase IA: folE; GTP cyclohydrolase IB: J9260_17355.
Step 4: 2,5-Diamino-6-(5'-triphosphoryl-3',4'-trihydroxy-2'-oxopentyl)-amino-4-oxopyrimidine => 7,8-Dihydroneopterin 3'-triphosphate. 7,8-Dihydroneopterin 3'-triphosphate + H2O <=> 2,5-Diamino-6-(5'-triphosphoryl-3',4'-trihydroxy-2'-oxopentyl)-amino-4-oxopyrimidine (R04639, EC 3.5.4.16). Catalysed by GTP cyclohydrolase IA: folE; GTP cyclohydrolase IB: J9260_17355.
Step 5: 7,8-Dihydroneopterin 3'-triphosphate => 6-Carboxy-5,6,7,8-tetrahydropterin. 7,8-Dihydroneopterin 3'-triphosphate + H2O <=> 6-Carboxy-5,6,7,8-tetrahydropterin + Acetaldehyde + Triphosphate (R09959, EC 4.1.2.50). Catalysed by 6-pyruvoyltetrahydropterin/6-carboxytetrahydropterin synthase: queD (J9260_02265).
Step 6: 6-Carboxy-5,6,7,8-tetrahydropterin => 7-Carboxy-7-carbaguanine. 6-Carboxy-5,6,7,8-tetrahydropterin <=> 7-Carboxy-7-carbaguanine + Ammonia (R10002, EC 4.3.99.3). Catalysed by 7-carboxy-7-deazaguanine synthase: queE (J9260_01255).
Step 7: 7-Carboxy-7-carbaguanine => 7-Cyano-7-carbaguanine. 2 ATP + Ammonia + 7-Carboxy-7-carbaguanine <=> 2 AMP + 2 Diphosphate + 7-Cyano-7-carbaguanine (R09978, EC 6.3.4.20). Catalysed by 7-cyano-7-deazaguanine synthase: queC (J9260_01285).
Step 8: 7-Cyano-7-carbaguanine => 7-Aminomethyl-7-carbaguanine. 7-Aminomethyl-7-carbaguanine + 2 NADP+ <=> 7-Cyano-7-carbaguanine + 2 NADPH + 2 H+ (R07605, EC 1.7.1.13). Catalysed by 7-cyano-7-deazaguanine reductase: queF (J9260_08075).

Molybdenum cofactor biosynthesis, GTP => molybdenum cofactor (module M00880, complete in this genome)
Step 1: GTP => (8S)-3',8-Cyclo-7,8-dihydroguanosine 5'-triphosphate. GTP + S-Adenosyl-L-methionine + Reduced acceptor <=> (8S)-3',8-Cyclo-7,8-dihydroguanosine 5'-triphosphate + 5'-Deoxyadenosine + L-Methionine + Acceptor (R09394, EC 4.1.99.22). Catalysed by GTP 3',8-cyclase: moaA (J9260_05525), moaA (J9260_06285), moaA (J9260_09155).
Step 2: (8S)-3',8-Cyclo-7,8-dihydroguanosine 5'-triphosphate => Precursor Z. (8S)-3',8-Cyclo-7,8-dihydroguanosine 5'-triphosphate + H2O <=> Precursor Z + Diphosphate (R11372, EC 4.6.1.17). Catalysed by cyclic pyranopterin monophosphate synthase: moaC (J9260_01490).
Step 3: Precursor Z => Molybdopterin. Precursor Z + 2 Thiocarboxy-[sulfur-carrier protein] <=> Molybdopterin + 2 Sulfur-carrier protein (R09395, EC 2.8.1.12). Catalysed by molybdopterin synthase catalytic subunit: J9260_02175.
Step 4: Molybdopterin => Adenylated molybdopterin. ATP + Molybdopterin <=> Diphosphate + Adenylated molybdopterin (R09726, EC 2.7.7.75). Catalysed by molybdopterin adenylyltransferase: mog (J9260_10525).
Step 5: Adenylated molybdopterin => Molybdoenzyme molybdenum cofactor. Adenylated molybdopterin + Molybdate <=> Molybdoenzyme molybdenum cofactor + AMP + H2O (R09735, EC 2.10.1.1). Catalysed by molybdopterin molybdotransferase: J9260_04590, J9260_06280.

Tetrahydrofolate biosynthesis, GTP => THF (module M00126, partly present)
Step 1: GTP => Formamidopyrimidine nucleoside triphosphate. Reaction R00428 (folE, J9260_17355), as in step 1 of module M00988.
Step 2: Formamidopyrimidine nucleoside triphosphate => 2,5-Diaminopyrimidine nucleoside triphosphate. Reaction R05046 (folE, J9260_17355), as in step 2 of module M00988.
Step 3: 2,5-Diaminopyrimidine nucleoside triphosphate => 2,5-Diamino-6-(5'-triphosphoryl-3',4'-trihydroxy-2'-oxopentyl)-amino-4-oxopyrimidine. Reaction R05048 (folE, J9260_17355), as in step 3 of module M00988.
Step 4: 2,5-Diamino-6-(5'-triphosphoryl-3',4'-trihydroxy-2'-oxopentyl)-amino-4-oxopyrimidine => 7,8-Dihydroneopterin 3'-triphosphate. Reaction R04639 (folE, J9260_17355), as in step 4 of module M00988.
Step 5: 7,8-Dihydroneopterin 3'-triphosphate => Dihydroneopterin phosphate. Reaction R04638.
Step 6: Dihydroneopterin phosphate => 7,8-Dihydroneopterin. Reaction R04621.
Step 7: 7,8-Dihydroneopterin => 6-(Hydroxymethyl)-7,8-dihydropterin. 7,8-Dihydroneopterin <=> Glycolaldehyde + 6-(Hydroxymethyl)-7,8-dihydropterin (R03504, EC 4.1.2.25). Catalysed by 7,8-dihydroneopterin aldolase/epimerase/oxygenase: folB (J9260_03130).
Step 8: 6-(Hydroxymethyl)-7,8-dihydropterin => 6-Hydroxymethyl-7,8-dihydropterin diphosphate. ATP + 6-(Hydroxymethyl)-7,8-dihydropterin <=> AMP + 6-Hydroxymethyl-7,8-dihydropterin diphosphate (R03503, EC 2.7.6.3). Catalysed by 2-amino-4-hydroxy-6-hydroxymethyldihydropteridine diphosphokinase: folK (J9260_03125), folK (J9260_06790).
Step 9: From the product of step 7: 6-(Hydroxymethyl)-7,8-dihydropterin => Dihydropteroate. 6-(Hydroxymethyl)-7,8-dihydropterin + 4-Aminobenzoate <=> Dihydropteroate + H2O (R03066, EC 2.5.1.15). Catalysed by dihydropteroate synthase: folP (J9260_03680).
Step 10: From the product of step 8: 6-Hydroxymethyl-7,8-dihydropterin diphosphate => Dihydropteroate. 6-Hydroxymethyl-7,8-dihydropterin diphosphate + 4-Aminobenzoate <=> Diphosphate + Dihydropteroate (R03067, EC 2.5.1.15). Catalysed by dihydropteroate synthase: folP.
Step 11: Dihydropteroate => Dihydrofolate. ATP + Dihydropteroate + L-Glutamate <=> ADP + Orthophosphate + Dihydrofolate (R02237, EC 6.3.2.12, 6.3.2.17). Catalysed by dihydrofolate synthase / folylpolyglutamate synthase: folC (J9260_12990).
Step 12: Dihydrofolate <=> Tetrahydrofolate. Tetrahydrofolate + NAD+ <=> Dihydrofolate + NADH + H+ (R00936, EC 1.5.1.3). Catalysed by dihydrofolate reductase: folA (J9260_04750). Alternatively: Tetrahydrofolate + NADP+ <=> Dihydrofolate + NADPH + H+ (R00939, EC 1.5.1.3). Catalysed by dihydrofolate reductase: folA.

Further reactions
* GTP => 2,5-Diamino-6-(5-phospho-D-ribosylamino)pyrimidin-4(3H)-one. GTP + 4 H2O <=> Formate + 2,5-Diamino-6-(5-phospho-D-ribosylamino)pyrimidin-4(3H)-one + 2 Orthophosphate (R00425, EC 3.5.4.25). Catalysed by 3,4-dihydroxy 2-butanone 4-phosphate synthase / GTP cyclohydrolase II: ribB (J9260_05485).
* 7,8-Dihydroneopterin 3'-triphosphate => 6-Pyruvoyltetrahydropterin. 7,8-Dihydroneopterin 3'-triphosphate <=> 6-Pyruvoyltetrahydropterin + Triphosphate (R04286, EC 4.2.3.12). Catalysed by 6-pyruvoyltetrahydropterin/6-carboxytetrahydropterin synthase: queD.
* 7,8-Dihydroneopterin => 7,8-Dihydroxanthopterin. 7,8-Dihydroneopterin + Oxygen <=> 7,8-Dihydroxanthopterin + Formate + Glycolaldehyde (R11037, EC 1.13.11.81). Catalysed by 7,8-dihydroneopterin aldolase/epimerase/oxygenase: folB.
* 7,8-Dihydroneopterin <=> 7,8-Dihydromonapterin (R11073, EC 5.1.99.8). Catalysed by 7,8-dihydroneopterin aldolase/epimerase/oxygenase: folB.
* Dihydrofolate <=> Folate. Dihydrofolate + NAD+ <=> Folate + NADH + H+ (R02235, EC 1.5.1.3). Catalysed by dihydrofolate reductase: folA.
* Folate => Tetrahydrofolate. Tetrahydrofolate + 2 NAD+ <=> Folate + 2 NADH + 2 H+ (R00937, EC 1.5.1.3). Catalysed by dihydrofolate reductase: folA.
* Tetrahydrofolate <=> THF-L-glutamate. ATP + Tetrahydrofolate + L-Glutamate <=> ADP + Orthophosphate + THF-L-glutamate (R00942, EC 6.3.2.17). Catalysed by dihydrofolate synthase / folylpolyglutamate synthase: folC.
* Folate => Tetrahydrofolate. Tetrahydrofolate + 2 NADP+ <=> Folate + 2 NADPH + 2 H+ (R00940, EC 1.5.1.3). Catalysed by dihydrofolate reductase: folA.
* Dihydrofolate <=> Folate. Dihydrofolate + NADP+ <=> Folate + NADPH + H+ (R02236, EC 1.5.1.3). Catalysed by dihydrofolate reductase: folA.
* 4a-Hydroxytetrahydrobiopterin => Dihydrobiopterin. 4a-Hydroxytetrahydrobiopterin <=> Dihydrobiopterin + H2O (R04734, EC 4.2.1.96). Catalysed by 4a-hydroxytetrahydrobiopterin dehydratase: J9260_05345.
* 7,8-Dihydrobiopterin => Tetrahydrobiopterin. Tetrahydrobiopterin + NADP+ <=> 7,8-Dihydrobiopterin + NADPH + H+ (R11765, EC 1.5.1.3, 1.5.1.33). Catalysed by dihydrofolate reductase: folA; pteridine reductase: J9260_14235.
* Molybdoenzyme molybdenum cofactor => Guanylyl molybdenum cofactor. Molybdoenzyme molybdenum cofactor + GTP <=> Guanylyl molybdenum cofactor + Diphosphate (R11581, EC 2.7.7.77). Catalysed by molybdopterin-guanine dinucleotide biosynthesis protein: mobA (J9260_05545).
* 4-Amino-4-deoxychorismate => 4-Aminobenzoate. 4-Amino-4-deoxychorismate <=> 4-Aminobenzoate + Pyruvate (R05553, EC 4.1.3.38). Catalysed by 4-amino-4-deoxychorismate lyase: pabC (J9260_07990).
* Biopterin => Tetrahydrobiopterin. Tetrahydrobiopterin + 2 NADP+ <=> Biopterin + 2 NADPH + 2 H+ (R01812, EC 1.5.1.33). Catalysed by pteridine reductase: J9260_14235.
* Biopterin => 7,8-Dihydrobiopterin. 7,8-Dihydrobiopterin + NADP+ <=> Biopterin + NADPH + H+ (R12644, EC 1.5.1.33). Catalysed by pteridine reductase: J9260_14235.
* Chorismate => 4-Amino-4-deoxychorismate. Chorismate + 2 L-Glutamine + H2O <=> 4-Amino-4-deoxychorismate + 2 L-Glutamate + Ammonia (R12939, EC 2.6.1.123). Catalysed by 4-amino-4-deoxychorismate synthase (2-amino-4-deoxychorismate-forming) component I: J9260_07995.
* THF-polyglutamate <=> THF-polyglutamate. ATP + THF-polyglutamate(n) + L-Glutamate <=> ADP + Orthophosphate + THF-polyglutamate(n+1) (R04241, EC 6.3.2.17). Catalysed by dihydrofolate synthase / folylpolyglutamate synthase: folC.

Modules complete in this genome
* Molybdenum cofactor biosynthesis, GTP => molybdenum cofactor (M00880)
* PreQ1 biosynthesis, GTP => 7-Aminomethyl-7-deazaguanine (M00988)
